One subsystem of EMBL GEMs Demequina salsinemoris NBRC 105323, a genome-scale metabolic model of Demequina salsinemoris NBRC 105323: 5 reactions and 5 genes.
The model file names no subsystems; reactions are grouped by the subsystem or pathway that their identifiers have in BiGG, VMH, KEGG or MetaCyc, so a group may be only a fragment of its pathway.

1. Glutaminase, EC 6.3.5.5
   L-Glutamine + H2O → L-Glutamate + Ammonium  (periplasm)
   Genes: WP_062205176.1

2. Glutamate Decarboxylase, EC 4.1.1.15
   L-Glutamate + H+ → 4-Aminobutanoate + CO2  (cytosol)
   Genes: WP_083979864.1

3. Glutamate dehydrogenase  NAD, EC 1.4.1.4
   L-Glutamate + H2O + NAD+ → 2-Oxoglutarate + H+ + NADH + Ammonium  (cytosol)
   Genes: WP_062200801.1

4. Glutamate dehydrogenase (NADP), EC 1.4.1.4
   L-Glutamate + H2O + NADP+ ⇌ 2-Oxoglutarate + H+ + NADPH + Ammonium  (cytosol)
   Genes: WP_062200801.1

5. Glutamate synthase (NADPH), EC 1.4.1.13
   2-Oxoglutarate + L-Glutamine + H+ + NADPH → 2 L-Glutamate + NADP+  (cytosol)
   Genes: WP_062202406.1 and WP_083979877.1

Subsystem: Glutamate metabolism